# Predicted complex C1orf52-CCDC12-CDC5L-GCFC2 and others
Organism: Homo sapiens
Complex Portal accession: CPX-22170

Components:
SLU7 (Pre-mRNA-splicing factor SLU7, UniProt O95391)
GCFC2 (Intron Large complex component GCFC2, UniProt P16383)
C1orf52 (UPF0690 protein C1orf52, UniProt Q8N6N3)
CCDC12 (Coiled-coil domain-containing protein 12, UniProt Q8WUD4)
PPWD1 (Peptidylprolyl isomerase domain and WD repeat-containing protein 1, UniProt Q96BP3)
CDC5L (Cell division cycle 5-like protein, UniProt Q99459)
USB1 (U6 snRNA phosphodiesterase 1, UniProt Q9BQ65)
YJU2 (Splicing factor YJU2, UniProt Q9BW85)
ISY1 (Pre-mRNA-splicing factor ISY1 homolog, UniProt Q9ULR0)
PRPF19 (Pre-mRNA-processing factor 19, UniProt Q9UMS4)
PPIL1 (Peptidyl-prolyl cis-trans isomerase-like 1, UniProt Q9Y3C6)

hu.MAP: huMAP3_06576.1
Evidence: machine learning method evidence used in automatic assertion (ECO:0008004)